Organism: Thermochromatium tepidum ATCC 43061. Proteins placed by automatic annotation (unreviewed entries).

Sub-pathway: dUMP from dCTP (dUTP route)
Step 1 of 2: dCTP deaminase (EC 3.5.4.13). Genes: dcd (E6P07_08645, A0A6I6EFQ6)
  dCTP + H2O + H(+) = dUTP + NH4(+) [RHEA:22680]
Step 2 of 2: dUTP diphosphatase (EC 3.6.1.23). Genes: dut (E6P07_10085, A0A6I6E2X5)
  dUTP + H2O = dUMP + diphosphate + H(+) [RHEA:10248]

Pathway: dUMP biosynthesis (pyrimidine metabolism) in Thermochromatium tepidum ATCC 43061.
